# Mobility Limitation

Organism: Mus musculus
Source: Rat Genome Database disease ontology annotations
Evidence codes: ISO sequence orthology

Difficulty in walking from place to place.

Genes annotated directly (42):
- Adcy5 (adenylate cyclase 5): ISO from ClinVar PMID:28492532
- Arsa (arylsulfatase A): ISO from ClinVar PMID:10477432
- Bicd2 (BICD cargo adaptor 2): ISO from ClinVar PMID:23664116
- Capn3 (calpain 3): ISO from ClinVar PMID:15733273
- Clcn1 (chloride channel, voltage-sensitive 1): ISO from ClinVar PMID:25741868
- Col11a1 (collagen, type XI, alpha 1): ISO from ClinVar PMID:25741868
- Col6a2 (collagen, type VI, alpha 2): ISO from ClinVar PMID:11381124
- Cyp27b1 (cytochrome P450, family 27, subfamily b, polypeptide 1): ISO from ClinVar PMID:25741868
- Dnm2 (dynamin 2): ISO from ClinVar PMID:16227997
- Dysf (dysferlin): ISO from ClinVar PMID:25741868
- Ebf3 (early B cell factor 3): ISO from ClinVar PMID:25741868
- Fa2h (fatty acid 2-hydroxylase): ISO from ClinVar PMID:15337768
- Fdxr (ferredoxin reductase): ISO from ClinVar PMID:25741868
- Hspb1 (heat shock protein family B (small) member 1): ISO from ClinVar PMID:18832141
- Hspb8 (heat shock protein family B (small) member 8): ISO from ClinVar PMID:25741868
- Ighmbp2 (immunoglobulin mu DNA binding protein 2): ISO from ClinVar PMID:14506069
- Itpr1 (inositol 1,4,5-trisphosphate receptor 1): ISO from ClinVar PMID:12824425
- Kcnt1 (potassium channel, subfamily T, member 1): ISO from ClinVar
- Kif1a (kinesin family member 1A): ISO from ClinVar PMID:25741868
- Msto1 (misato 1, mitochondrial distribution and morphology regulator): ISO from ClinVar PMID:25741868
- mt-Atp6 (ATP synthase 6, mitochondrial): ISO from ClinVar PMID:19626676
- Myo7a (myosin VIIA): ISO from ClinVar PMID:25404053
- Nexmif (neurite extension and migration factor): ISO from ClinVar PMID:25741868
- Nubpl (nucleotide binding protein-like): ISO from ClinVar PMID:23553477
- Ocrl (OCRL, inositol polyphosphate-5-phosphatase): ISO from ClinVar PMID:25741868
- Opa1 (OPA1, mitochondrial dynamin like GTPase): ISO from ClinVar PMID:25741868
- Pank2 (pantothenate kinase 2): ISO from ClinVar PMID:25741868
- Pigg (phosphatidylinositol glycan anchor biosynthesis, class G): ISO from ClinVar
- Pmp22 (peripheral myelin protein 22): ISO from ClinVar PMID:25741868
- Polr3b (polymerase (RNA) III (DNA directed) polypeptide B): ISO from ClinVar PMID:25339210
- Pyroxd1 (pyridine nucleotide-disulphide oxidoreductase domain 1): ISO from ClinVar PMID:25741868
- Rp1 (retinitis pigmentosa 1 (human)): ISO from ClinVar PMID:11527933
- Scn2a (sodium channel, voltage-gated, type II, alpha): ISO from ClinVar PMID:18414213
- Spart (spartin): ISO from ClinVar PMID:18413476
- Spg11 (SPG11, spatacsin vesicle trafficking associated): ISO from ClinVar PMID:19105190
- Sqstm1 (sequestosome 1): ISO from ClinVar PMID:25741868
- Srd5a3 (steroid 5 alpha-reductase 3): ISO from ClinVar PMID:21937992
- Syngap1 (synaptic Ras GTPase activating protein 1 homolog (rat)): ISO from ClinVar PMID:23161826
- Tbcd (tubulin-specific chaperone d): ISO from ClinVar PMID:25741868
- Tfg (Trk-fused gene): ISO from ClinVar PMID:23479643
- Tgfbr2 (transforming growth factor, beta receptor II): ISO from ClinVar PMID:25741868
- Tubg1 (tubulin, gamma 1): ISO from ClinVar PMID:25741868

Identifier: DOID:9007114
Synonyms: Ambulation Difficulties; Ambulation Difficulty; Ambulatory Difficulties; Ambulatory Difficulty; Difficulty Walking; Mobility Limitations
Parent terms: is a Signs and Symptoms
